Phenylalanine, tyrosine and tryptophan biosynthesis - Lysinibacillus sphaericus
KEGG pathway lsp00400
Organism: Lysinibacillus sphaericus (Prokaryotes > Bacteria > Bacilli > Lysinibacillus)
Genes are placed on KEGG's reference pathway by orthology. The organism may not use every step.
Class: Metabolism > Amino acid metabolism

[Tryptophan biosynthesis, chorismate => tryptophan (module M00023, complete in this genome)]
1) Chorismate => Anthranilate. Chorismate + Ammonia <=> Anthranilate + Pyruvate + H2O (R00985, EC 4.1.3.27). Catalysed by anthranilate synthase component I: trpE (Bsph_3628); anthranilate synthase component II: Bsph_3627. Alternatively: Chorismate + L-Glutamine <=> Anthranilate + Pyruvate + L-Glutamate (R00986, EC 4.1.3.27). Catalysed by anthranilate synthase component I: trpE; anthranilate synthase component II: Bsph_3627.
2) Anthranilate <=> N-(5-Phospho-D-ribosyl)anthranilate. N-(5-Phospho-D-ribosyl)anthranilate + Diphosphate <=> Anthranilate + 5-Phospho-alpha-D-ribose 1-diphosphate (R01073, EC 2.4.2.18). Catalysed by anthranilate phosphoribosyltransferase: Bsph_3920.
3) N-(5-Phospho-D-ribosyl)anthranilate <=> 1-(2-Carboxyphenylamino)-1-deoxy-D-ribulose 5-phosphate (R03509, EC 5.3.1.24). Catalysed by phosphoribosylanthranilate isomerase: Bsph_3918.
4) 1-(2-Carboxyphenylamino)-1-deoxy-D-ribulose 5-phosphate <=> Indoleglycerol phosphate. 1-(2-Carboxyphenylamino)-1-deoxy-D-ribulose 5-phosphate <=> Indoleglycerol phosphate + CO2 + H2O (R03508, EC 4.1.1.48). Catalysed by indole-3-glycerol phosphate synthase: Bsph_3919.
5) Indoleglycerol phosphate <=> L-Tryptophan. L-Serine + Indoleglycerol phosphate <=> L-Tryptophan + D-Glyceraldehyde 3-phosphate + H2O (R02722, EC 4.2.1.20). Catalysed by tryptophan synthase alpha chain: Bsph_3916; tryptophan synthase beta chain: Bsph_3917.

[Shikimate pathway, phosphoenolpyruvate + erythrose-4P => chorismate (module M00022, partly present)]
1) Phosphoenolpyruvate + D-Erythrose 4-phosphate => 2-Dehydro-3-deoxy-D-arabino-heptonate 7-phosphate. Phosphoenolpyruvate + D-Erythrose 4-phosphate + H2O <=> 2-Dehydro-3-deoxy-D-arabino-heptonate 7-phosphate + Orthophosphate (R01826, EC 2.5.1.54). Catalysed by 3-deoxy-7-phosphoheptulonate synthase / chorismate mutase: Bsph_4201.
2) 2-Dehydro-3-deoxy-D-arabino-heptonate 7-phosphate => 3-Dehydroquinate. 2-Dehydro-3-deoxy-D-arabino-heptonate 7-phosphate <=> 3-Dehydroquinate + Orthophosphate (R03083, EC 4.2.3.4). Catalysed by 3-dehydroquinate synthase: Bsph_1961.
3) 3-Dehydroquinate <=> 3-Dehydroshikimate. 3-Dehydroquinate <=> 3-Dehydroshikimate + H2O (R03084, EC 4.2.1.10). Catalysed by 3-dehydroquinate dehydratase II: Bsph_3547.
4) 3-Dehydroshikimate <=> Shikimate. Shikimate + NADP+ <=> 3-Dehydroshikimate + NADPH + H+ (R02413, EC 1.1.1.25). Catalysed by shikimate dehydrogenase: Bsph_3851.
5) Shikimate => Shikimate 3-phosphate. ATP + Shikimate <=> ADP + Shikimate 3-phosphate (R02412, EC 2.7.1.71). Catalysed by shikimate kinase: Bsph_3610.
6) Shikimate 3-phosphate <=> 5-O-(1-Carboxyvinyl)-3-phosphoshikimate. Reaction R03460. No gene is listed for this step.
7) 5-O-(1-Carboxyvinyl)-3-phosphoshikimate => Chorismate. 5-O-(1-Carboxyvinyl)-3-phosphoshikimate <=> Chorismate + Orthophosphate (R01714, EC 4.2.3.5). Catalysed by chorismate synthase: Bsph_1960.

[Phenylalanine biosynthesis, chorismate => phenylpyruvate => phenylalanine (module M00024, partly present)]
1) Chorismate <=> Prephenate (R01715, EC 5.4.99.5). Catalysed by chorismate mutase: Bsph_1962; chorismate mutase: pheB (Bsph_3944); 3-deoxy-7-phosphoheptulonate synthase / chorismate mutase: Bsph_4201.
2) Prephenate => Phenylpyruvate. Prephenate <=> Phenylpyruvate + H2O + CO2 (R01373, EC 4.2.1.51). Catalysed by prephenate dehydratase: Bsph_3943.
3) Phenylpyruvate <=> L-Phenylalanine. L-Phenylalanine + 2-Oxoglutarate <=> Phenylpyruvate + L-Glutamate (R00694, EC 2.6.1.1, 2.6.1.9). Catalysed by aspartate aminotransferase: Bsph_2073; histidinol-phosphate aminotransferase: Bsph_1963.

[Tyrosine biosynthesis, chorismate => HPP => tyrosine (module M00025, partly present)]
1) Chorismate <=> Prephenate. Reaction R01715 (Bsph_1962, pheB, Bsph_4201), as in step 1 of module M00024.
2) Prephenate <=> 3-(4-Hydroxyphenyl)pyruvate. Prephenate + NAD+ <=> 3-(4-Hydroxyphenyl)pyruvate + CO2 + NADH + H+ (R01728, EC 1.3.1.12). Catalysed by prephenate dehydrogenase: Bsph_1964.
3) 3-(4-Hydroxyphenyl)pyruvate <=> L-Tyrosine. L-Tyrosine + 2-Oxoglutarate <=> 3-(4-Hydroxyphenyl)pyruvate + L-Glutamate (R00734, EC 2.6.1.1, 2.6.1.9). Catalysed by aspartate aminotransferase: Bsph_2073; histidinol-phosphate aminotransferase: Bsph_1963.

[Further reactions]
  L-Arogenate => L-Phenylalanine. L-Arogenate <=> L-Phenylalanine + H2O + CO2 (R00691, EC 4.2.1.51). Catalysed by prephenate dehydratase: Bsph_3943.
  Indoleglycerol phosphate <=> Indole. Indoleglycerol phosphate <=> Indole + D-Glyceraldehyde 3-phosphate (R02340, EC 4.2.1.20). Catalysed by tryptophan synthase alpha chain: Bsph_3916; tryptophan synthase beta chain: Bsph_3917.
  Indole => L-Tryptophan. L-Serine + Indole <=> L-Tryptophan + H2O (R00674, EC 4.2.1.20). Catalysed by tryptophan synthase alpha chain: Bsph_3916; tryptophan synthase beta chain: Bsph_3917.

[Modules complete in this genome]
  Tryptophan biosynthesis, chorismate => tryptophan (M00023)
